# Bacterial secretion system - Syntrophothermus lipocalidus
KEGG pathway slp03070
Organism: Syntrophothermus lipocalidus (Prokaryotes > Bacteria > Clostridia > Syntrophothermus)
Projected from a reference pathway through KEGG orthologs, so not all of it need apply to this organism.
Class: Environmental Information Processing > Membrane transport

Gram-negative bacteria secrete a wide range of proteins whose functions include biogenesis of organelles, such as pilli and flagella, nutrient acquisition, virulence, and efflux of drugs and other toxins. Six distinct secretion systems have been shown to mediate protein export through the inner and outer membranes of Gram-negative bacteria. These pathways are highly conserved throughout the Gram-negative bacterial species. In Gram-positive bacteria, secreted proteins are commonly translocated across the single membrane by the Sec pathway or the two-arginine (Tat) pathway.

Genes:
- Slip_0752: protein-export membrane protein SecD [K03072]
- Slip_0753: protein-export membrane protein SecF [K03074]
- Slip_2252: preprotein translocase, SecE subunit [K03073]
- Slip_1846: preprotein translocase, SecG subunit [K03075]
- Slip_2217: preprotein translocase, SecY subunit [K03076]
- Slip_0750: preprotein translocase, YajC subunit [K03210]
- Slip_2382: membrane protein insertase, YidC/Oxa1 family [K03217]
- Slip_1878: preprotein translocase, SecA subunit [K03070; EC 7.4.2.8]
- Slip_1285: signal recognition particle-docking protein FtsY [K03110]
- Slip_0906: signal recognition particle protein [K03106; EC 3.6.5.4]
- Slip_0733: twin-arginine translocation protein, TatA/E family subunit [K03116]
- Slip_1430: sec-independent translocation protein mttA/Hcf106 [K03116]
- Slip_1435: Sec-independent protein translocase, TatC subunit [K03118]
